phytol salvage pathway

Organism: Brachypodium distachyon
Source: BrachypodiumCyc table of 20230103 (computationally predicted pathway/genome database)

Identifier: PWY-5107
Synonyms: phytyl-PP biosynthesis (from phytol); phytyl-diphosphate biosynthesis (from phytol)
Pathway class: Diterpenoid Biosynthesis
Linked pathways: phytyl diphosphate -> vitamin E biosynthesis (tocopherols) -> phylloquinol biosynthesis; phytol -> chlorophyll a degradation I
Evidence in the reference record: experimental
References: PMID 16306049, 16361393

Summary (from the reference record of this pathway):
General Information: During senescence chlorophyll is degraded by chlorophyllase. This results in the release of large amounts of chlorophyllide and phytol. Although the degradation pathway of chlorophyllide (see chlorophyll a degradation I) has been the subject of a number of studies, the fate of phytol is not so clear. It has been shown that chlorophyll degradation is linked to vitamin E biosynthesis (tocopherols) during senescence, prompting the hypothesis that phytol released from chlorophyll might be channeled into tocopherol synthesis via a salvage pathway. This view was further supported by the phenotype of the Arabidopsis phytol kinase mutant vte5-1. Blocking the first step of phytol salvage, the mutant seed tocopherol levels were reduced to 20% of the wild type[PMID 16361393]. Feeding experiments of Arabidopsis seedlings with radioactive phytol have indeed shown that, besides chlorophyll, free phytol is incorporated into tocopherol and a variety of undefined lipid esters [PMID 16306049]. Moreover, although it is unlikely that large amounts of phytol released from chlorophyll degradation be incorporated into phylloquinone, this compound was nevertheless identified as a product of phytol recycling along with the other lipid esters [PMID 16306049]. Enzymatic steps: Although both enzyme activities required for this pathway (phytol kinase and phytyl-P kinase activities) have been detected in plants, only the enzymes catalyzing the phytol kinase reaction has been isolated: a mutant involved in tocopherol biosynthesis in Arabidopsis (vte5-1) has been shown to be affected in phytyl-P formation. The gene affected by the mutation was subsequently shown to encode a protein with phytol kinase activity when heterologously expressed in E. coli[PMID 16361393].

Reactions in order:
1. phytol + CTP => H+ + phytyl monophosphate + CDP (EC 2.7.1.182; RXN-7683)
   enzyme: phytol kinase, encoded by Bradi5g25667
2. phytyl monophosphate + a nucleoside triphosphate => phytyl diphosphate + a nucleoside diphosphate (EC 2.7.4; RXN-7763)
   no enzyme is linked to this step in the database

Genes (1): Bradi5g25667
